D-alanine biosynthesis in Streptococcus milleri

Class: Amino-acid biosynthesis. Proteins placed by automatic annotation (unreviewed entries).

Sub-pathway: D-alanine from L-alanine
Step 1 of 1: alanine racemase (EC 5.1.1.1). Genes: alr (NCTC11063_01492, A0A380L552)
  L-alanine = D-alanine [RHEA:20249]
